Isoprenoid biosynthesis in Pseudemcibacter aquimaris Y4

Genome GCF_028869115.1 (Alphaproteobacteria); 9 of 18 orthologous groups present.

- GpsA, Glycerol-3-phosphate dehydrogenase (COG0240; EC 1.1.1.94): KW060_RS15695 (WP_249036393.1, 341 aa)
  (1) sn-glycerol 3-phosphate + NAD(+) = dihydroxyacetone phosphate + NADH + H(+). (2) sn-glycerol 3-phosphate + NADP(+) = dihydroxyacetone phosphate + NADPH + H(+)
- LldD, Isopentenyl-diphosphate delta-isomerase (COG1304; EC 5.3.3.2): KW060_RS03500 (WP_249034986.1, 405 aa), KW060_RS10575 (WP_249034794.1, 379 aa)
  isopentenyl diphosphate = dimethylallyl diphosphate
- Dxr, 1-deoxy-D-xylulose 5-phosphate reductoisomerase (COG0743; EC 1.1.1.267): KW060_RS05475 (WP_249035361.1, 403 aa)
  2-C-methyl-D-erythritol 4-phosphate + NADP(+) = 1-deoxy-D-xylulose 5-phosphate + NADPH + H(+)
- IspA, Geranylgeranyl pyrophosphate synthase (COG0142; EC 2.5.1.10): KW060_RS02435 (WP_249036965.1, 340 aa), KW060_RS12910 (WP_249035802.1, 300 aa)
  isopentenyl diphosphate + (2E)-geranyl diphosphate = (2E,6E)-farnesyl diphosphate + diphosphate
- IspD, 2-C-methyl-D-erythritol 4-phosphate cytidylyltransferase (COG1211; EC 2.7.7.60): KW060_RS05685 (WP_249035402.1, 385 aa)
  2-C-methyl-D-erythritol 4-phosphate + CTP + H(+) = 4-CDP-2-C-methyl-D-erythritol + diphosphate
- IspE, 4-diphosphocytidyl-2-C-methyl-D-erythritol 2-phosphate synthase (COG1947; EC 2.7.1.148): KW060_RS07440 (WP_249034182.1, 283 aa)
  4-CDP-2-C-methyl-D-erythritol + ATP = 4-CDP-2-C-methyl-D-erythritol 2-phosphate + ADP + H(+)
- IspF, 2-C-methyl-D-erythritol 2,4-cyclodiphosphate synthase (COG0245; EC 4.6.1.12): KW060_RS05685 (WP_249035402.1, 385 aa)
  4-CDP-2-C-methyl-D-erythritol 2-phosphate = 2-C-methyl-D-erythritol 2,4-cyclic diphosphate + CMP
- IspG, 4-hydroxy-3-methylbut-2-enyl diphosphate synthase IspG/GcpE (COG0821; EC 1.17.7.1;EC 1.17.7.3): KW060_RS15295 (WP_249036315.1, 369 aa)
  (2E)-4-hydroxy-3-methylbut-2-enyl diphosphate + 2 oxidized [2Fe-2S]-[ferredoxin] + H2O = 2-C-methyl-D-erythritol 2,4-cyclic diphosphate + 2 reduced [2Fe-2S]-[ferredoxin] + H(+); (2E)-4-hydroxy-3-methylbut-2-enyl diphosphate + oxidized [flavodoxin] + H2O + 2 H(+) = 2-C-methyl-D-erythritol 2,4-cyclic diphosphate + reduced [flavodoxin]
- IspH, 4-Hydroxy-3-methylbut-2-enyl diphosphate reductase IspH (COG0761; EC 1.17.7.4): KW060_RS02165 (WP_249036837.1, 316 aa)
  (1) isopentenyl diphosphate + 2 oxidized [2Fe-2S]-[ferredoxin] + H2O = (2E)-4-hydroxy-3-methylbut-2-enyl diphosphate + 2 reduced [2Fe-2S]-[ferredoxin] + 2 H(+). (2) dimethylallyl diphosphate + 2 oxidized [2Fe-2S]-[ferredoxin] + H2O = (2E)-4-hydroxy-3-methylbut-2-enyl diphosphate + 2 reduced [2Fe-2S]-[ferredoxin] + 2 H(+)
Not found in this genome: GlpA (COG0578), DAK1 (COG2376), GldA (COG0371), PksG (COG3425), HMG1 (COG1257), ERG12 (COG1577), ERG8 (COG3890), MVD1 (COG3407), Idi (COG1443)
